Organism: Cardamine hirsuta
Source: MapMan bin assignment (PLAZA 5.0)

Genes assigned to this bin (1):
- CARHR191730

MapMan bin: DNA damage response > homologous recombination repair (HR) > Smc5-Smc6 complex > NSE1-NSE3-NSE4 subcomplex > ubiquitin ligase component NSE1
Identifier: 14.3.6.2.2
Parent bin: DNA damage response > homologous recombination repair (HR) > Smc5-Smc6 complex > NSE1-NSE3-NSE4 subcomplex
